Organism: Glycine max
Source: MapMan bin assignment (PLAZA 5.0)

Genes assigned to this bin (4):
- LOC100777674 (ruBisCO large subunit-binding protein subunit beta, chloroplastic)
- LOC100785937 (ruBisCO large subunit-binding protein subunit beta, chloroplastic)
- LOC100796464 (ruBisCO large subunit-binding protein subunit beta, chloroplastic)
- LOC100819369 (ruBisCO large subunit-binding protein subunit beta, chloroplastic)

MapMan bin: Photosynthesis > photophosphorylation > chlororespiration > NADH dehydrogenase-like (NDH) complex > assembly and maintenance > Cpn60 chaperonin heterodimer > subunit beta
Identifier: 1.1.8.1.6.2.2
Parent bin: Photosynthesis > photophosphorylation > chlororespiration > NADH dehydrogenase-like (NDH) complex > assembly and maintenance > Cpn60 chaperonin heterodimer
